# Protein export - Gordonia otitidis
KEGG pathway goi03060
Organism: Gordonia otitidis (Prokaryotes > Bacteria > Actinomycetota > Gordonia)
Derived from the reference map by orthology, which does not show that the pathway is active here.
Class: Genetic Information Processing > Folding, sorting and degradation

[Genes]
secY (LK459_16280): preprotein translocase subunit SecY [K03076]
secE (LK459_14865): preprotein translocase subunit SecE [K03073]
secG (LK459_22020): preprotein translocase subunit SecG [K03075]
secD (LK459_22365): protein translocase subunit SecD [K03072]
secF (LK459_22360): protein translocase subunit SecF [K03074]
yajC (LK459_22370): preprotein translocase subunit YajC [K03210]
yidC (LK459_09365): membrane protein insertase YidC [K03217]
secA (LK459_16545): preprotein translocase subunit SecA [K03070; EC 7.4.2.8]
secA2 (LK459_20445): accessory Sec system translocase SecA2 [K03070; EC 7.4.2.8]
ffh (LK459_00330): signal recognition particle protein [K03106; EC 3.6.5.4]
ffs (LK459_07175): signal recognition particle sRNA small type [K01983]
ftsY (LK459_00350): signal recognition particle-docking protein FtsY [K03110]
LK459_19300: ArsA family ATPase [K01551; EC 7.3.2.7, 7.3.-.-]
tatA (LK459_21470): Sec-independent protein translocase subunit TatA [K03116]
tatB (LK459_01415): Sec-independent protein translocase protein TatB [K03117]
tatC (LK459_21465): twin-arginine translocase subunit TatC [K03118]
lepB (LK459_00280): signal peptidase I [K03100; EC 3.4.21.89]
lspA (LK459_12235): signal peptidase II [K03101; EC 3.4.23.36]
lspA (LK459_19515): signal peptidase II [K03101; EC 3.4.23.36]
LK459_16165: signal peptidase I [K13280; EC 3.4.21.89]
